L-methionine biosynthesis via de novo pathway in Rhodoferax ferrireducens T118

Class: Amino-acid biosynthesis. Proteins placed by automatic annotation (unreviewed entries).

Sub-pathway: L-homoserine from L-aspartate
Step 1 of 3: aspartate kinase (EC 2.7.2.4). Genes: Rfer_1353 (Q21YR6)
  L-aspartate + ATP = 4-phospho-L-aspartate + ADP [RHEA:23776]
Step 2 of 3: aspartate-semialdehyde dehydrogenase (EC 1.2.1.11). Genes: asd (Rfer_1792, Q21XI2)
  L-aspartate 4-semialdehyde + phosphate + NADP(+) = 4-phospho-L-aspartate + NADPH + H(+) [RHEA:24284]

Sub-pathway: O-succinyl-L-homoserine from L-homoserine
Step 1 of 1: homoserine O-succinyltransferase (EC 2.3.1.46). Genes: metXS (Rfer_0406, Q221Z3)
  L-homoserine + succinyl-CoA = O-succinyl-L-homoserine + CoA [RHEA:22008]

Sub-pathway: L-homocysteine from O-succinyl-L-homoserine
Step 1 of 1. Genes: metZ (Rfer_2682, Q21V05)
  O-succinyl-L-homoserine + hydrogen sulfide = L-homocysteine + succinate [RHEA:27826]

Sub-pathway: L-methionine from L-homocysteine (MetH route)
Step 1 of 1: methionine synthase (EC 2.1.1.13). Genes: Rfer_0466 (Q221T5)
  (6S)-5-methyl-5,6,7,8-tetrahydrofolate + L-homocysteine = (6S)-5,6,7,8-tetrahydrofolate + L-methionine [RHEA:11172]

Not placed at a step:
Other members. Genes: Rfer_1912 (Q21X65)
